Organism: Homo sapiens
Evidence: text mining, prediction, high-throughput screens or automatic expansion of pathway diagrams; not curated as such by hand

Text-mined or predicted regulation:
Transcription factors without a cited paper, each regulates transcription of [this gene product]: CEBPA, CTCF, FOXA1, HNF4A [PAZAR, DoRothEA confidence D]

Target: TBL1Y
Identifier: Q9BQ87
Protein name: F-box-like/WD repeat-containing protein TBL1Y